N(7)-methylguanine-tRNA biosynthesis in Schistosoma japonicum

Class: tRNA modification. Proteins placed by automatic annotation (unreviewed entries).

Member: tRNA (guanine(46)-N(7))-methyltransferase (EC 2.1.1.33). Genes: Q5DGB0, EWB00_006563 (A0A4Z2CXX5)
  guanosine(46) in tRNA + S-adenosyl-L-methionine = N(7)-methylguanosine(46) in tRNA + S-adenosyl-L-homocysteine [RHEA:42708]
Other members. Genes: EWB00_008377 (A0A4Z2CQV6)
